Propanoyl-CoA degradation in Pseudorhodobacter antarcticus

Class: Metabolic intermediate metabolism. Proteins placed by automatic annotation (unreviewed entries).

Sub-pathway: succinyl-CoA from propanoyl-CoA
Step 1 of 3: propionyl-CoA carboxylase (EC 6.4.1.3). Genes: SAMN05216227_101920 (A0A1H8I6H8)
  propanoyl-CoA + hydrogencarbonate + ATP = (S)-methylmalonyl-CoA + ADP + phosphate + H(+) [RHEA:23720]
